Organism: Micromonas commoda. Proteins placed by automatic annotation (unreviewed entries).

Sub-pathway: 5-aminolevulinate from L-glutamyl-tRNA(Glu)
Step 1 of 2: glutamyl-tRNA reductase (EC 1.2.1.70). Genes: HEMA (MICPUN_62986, C1FJH5)
  (S)-4-amino-5-oxopentanoate + tRNA(Glu) + NADP(+) = L-glutamyl-tRNA(Glu) + NADPH + H(+) [RHEA:12344]
Step 2 of 2: glutamate-1-semialdehyde 2,1-aminomutase (EC 5.4.3.8). Genes: HEML (MICPUN_61667, C1FHW3)
  (S)-4-amino-5-oxopentanoate = 5-aminolevulinate [RHEA:14265]

Sub-pathway: coproporphyrinogen-III from 5-aminolevulinate
Step 1 of 4: porphobilinogen synthase (EC 4.2.1.24). Genes: HEMB (MICPUN_93011, C1FDU1)
  2 5-aminolevulinate = porphobilinogen + 2 H2O + H(+) [RHEA:24064]
Step 3 of 4: uroporphyrinogen-III synthase (EC 4.2.1.75). Genes: HEMD (MICPUN_60121, C1EAM2)
  hydroxymethylbilane = uroporphyrinogen III + H2O [RHEA:18965]
Step 4 of 4: uroporphyrinogen decarboxylase (EC 4.1.1.37). Genes: HEME1 (MICPUN_96206, C1FE53), HEME3 (MICPUN_77925, C1FE82), HEME2 (MICPUN_104963, C1FHT9)
  uroporphyrinogen III + 4 H(+) = coproporphyrinogen III + 4 CO2 [RHEA:19865]
Step 4 of 4: uroporphyrinogen decarboxylase (EC 4.1.1.37). Genes: HEME4 (MICPUN_54920, C1FD66)
  uroporphyrinogen III + 4 H(+) = coproporphyrinogen III + 4 CO2 [RHEA:19865]
  uroporphyrinogen I + 4 H(+) = coproporphyrinogen I + 4 CO2 [RHEA:31239]

Sub-pathway: protoporphyrinogen-IX from coproporphyrinogen-III (O2 route)
Step 1 of 1: coproporphyrinogen oxidase (EC 1.3.3.3). Genes: MICPUN_80311 (C1E325), HEMF (MICPUN_104790, C1E345)
  coproporphyrinogen III + O2 + 2 H(+) = protoporphyrinogen IX + 2 CO2 + 2 H2O [RHEA:18257]

Sub-pathway: protoporphyrin-IX from protoporphyrinogen-IX
Step 1 of 1: protoporphyrinogen oxidase (EC 1.3.3.4). Genes: HEMG (MICPUN_60613, C1FFS4)
  protoporphyrinogen IX + 3 O2 = protoporphyrin IX + 3 H2O2 [RHEA:25576]

Not placed at a step:
Other members. Genes: HMBS (MICPUN_78011, C1FDP8)

Pathway: protoporphyrin-IX biosynthesis (porphyrin-containing compound metabolism) in Micromonas commoda.
